# Lipoic acid metabolism - Leishmania mexicana
KEGG pathway lmi00785
Organism: Leishmania mexicana (Eukaryotes > Protists > Euglenozoa > Kinetoplasts)
The steps and any description are KEGG's general ones. This genome's genes are matched to them by orthology.
Class: Metabolism > Metabolism of cofactors and vitamins

[Pyruvate oxidation, pyruvate => acetyl-CoA (module M00307, complete in this genome)]
1) Pyruvate + Thiamin diphosphate => 2-(alpha-Hydroxyethyl)thiamine diphosphate. Pyruvate + Thiamin diphosphate <=> 2-(alpha-Hydroxyethyl)thiamine diphosphate + CO2 (R00014, EC 1.2.4.1). Catalysed by pyruvate dehydrogenase E1 component subunit alpha: LMXM_18_1380; pyruvate dehydrogenase E1 component subunit beta: LMXM_25_1710.
2) 2-(alpha-Hydroxyethyl)thiamine diphosphate + Enzyme N6-(lipoyl)lysine <=> [Dihydrolipoyllysine-residue acetyltransferase] S-acetyldihydrolipoyllysine + Thiamin diphosphate (R03270, EC 1.2.4.1). Catalysed by pyruvate dehydrogenase E1 component subunit alpha: LMXM_18_1380; pyruvate dehydrogenase E1 component subunit beta: LMXM_25_1710.
3) [Dihydrolipoyllysine-residue acetyltransferase] S-acetyldihydrolipoyllysine => Acetyl-CoA + Enzyme N6-(dihydrolipoyl)lysine. Acetyl-CoA + Enzyme N6-(dihydrolipoyl)lysine <=> CoA + [Dihydrolipoyllysine-residue acetyltransferase] S-acetyldihydrolipoyllysine (R02569, EC 2.3.1.12). Catalysed by pyruvate dehydrogenase E2 component (dihydrolipoyllysine-residue acetyltransferase): LMXM_21_0550, LMXM_36_2660.
Alternative to steps 1-3: Pyruvate => Acetyl-CoA. Pyruvate + CoA + NAD+ <=> Acetyl-CoA + CO2 + NADH + H+ (R00209, EC 1.2.1.104). Catalysed by pyruvate dehydrogenase E1 component subunit alpha: LMXM_18_1380; pyruvate dehydrogenase E1 component subunit beta: LMXM_25_1710; dihydrolipoyl dehydrogenase: LMXM_31_3310, LMXM_30_2650, LMXM_30_2640, LMXM_08_29_1830; pyruvate dehydrogenase E2 component (dihydrolipoyllysine-residue acetyltransferase): LMXM_21_0550, LMXM_36_2660.
4) Enzyme N6-(dihydrolipoyl)lysine <=> Enzyme N6-(lipoyl)lysine. Enzyme N6-(dihydrolipoyl)lysine + NAD+ <=> Enzyme N6-(lipoyl)lysine + NADH + H+ (R07618, EC 1.8.1.4). Catalysed by dihydrolipoyl dehydrogenase: LMXM_31_3310, LMXM_30_2650, LMXM_30_2640, LMXM_08_29_1830.

[Lipoic acid biosynthesis, plants and bacteria, octanoyl-ACP => dihydrolipoyl-E2/H (module M00881, complete in this genome)]
1) Octanoyl-[acp] => [Lipoyl-carrier protein E2]-N6-octanoyl-L-lysine. Octanoyl-[acp] + Lipoyl-carrier protein E2 <=> [Lipoyl-carrier protein E2]-N6-octanoyl-L-lysine + Acyl-carrier protein (R12427, EC 2.3.1.181). Catalysed by lipoyl(octanoyl) transferase: LMXM_36_3080.
2) [Lipoyl-carrier protein E2]-N6-octanoyl-L-lysine => Enzyme N6-(dihydrolipoyl)lysine. [Lipoyl-carrier protein E2]-N6-octanoyl-L-lysine + [Fe-S] cluster scaffold protein carrying a [4Fe-4S]2+ cluster + 2 S-Adenosyl-L-methionine + 2 Reduced [2Fe-2S] ferredoxin + 8 H+ <=> Enzyme N6-(dihydrolipoyl)lysine + [Fe-S] cluster scaffold protein + 2 Hydrogen sulfide + 4 Fe2+ + 2 L-Methionine + 2 5'-Deoxyadenosine + 2 Oxidized [2Fe-2S] ferredoxin (R12423, EC 2.8.1.8). Catalysed by lipoyl synthase: LMXM_19_0350.
3) From the substrate of step 1: Octanoyl-[acp] => [Glycine cleavage system H]-N6-octanoyl-L-lysine. Octanoyl-[acp] + Glycine cleavage system H <=> [Glycine cleavage system H]-N6-octanoyl-L-lysine + Acyl-carrier protein (R12428, EC 2.3.1.181). Catalysed by lipoyl(octanoyl) transferase: LMXM_36_3080.
4) [Glycine cleavage system H]-N6-octanoyl-L-lysine => Dihydrolipoylprotein. [Glycine cleavage system H]-N6-octanoyl-L-lysine + [Fe-S] cluster scaffold protein carrying a [4Fe-4S]2+ cluster + 2 S-Adenosyl-L-methionine + 2 Reduced [2Fe-2S] ferredoxin + 8 H+ <=> Dihydrolipoylprotein + [Fe-S] cluster scaffold protein + 2 Hydrogen sulfide + 4 Fe2+ + 2 L-Methionine + 2 5'-Deoxyadenosine + 2 Oxidized [2Fe-2S] ferredoxin (R12424, EC 2.8.1.8). Catalysed by lipoyl synthase: LMXM_19_0350.

[Glycine cleavage system (module M00621, complete in this genome)]
1) Glycine + Lipoylprotein <=> [Protein]-S8-aminomethyldihydrolipoyllysine + CO2 (R03425, EC 1.4.4.2). Catalysed by glycine cleavage system P protein (glycine dehydrogenase): LMXM_26_0030.
2) [Protein]-S8-aminomethyldihydrolipoyllysine + Tetrahydrofolate <=> Dihydrolipoylprotein + 5,10-Methylenetetrahydrofolate + Ammonia (R04125, EC 2.1.2.10). Catalysed by glycine cleavage system T protein (aminomethyltransferase): LMXM_36_3800, LMXM_36_3810.
3) Dihydrolipoylprotein <=> Lipoylprotein. Dihydrolipoylprotein + NAD+ <=> Lipoylprotein + NADH + H+ (R03815, EC 1.8.1.4). Catalysed by dihydrolipoyl dehydrogenase: LMXM_31_3310, LMXM_30_2650, LMXM_30_2640, LMXM_08_29_1830.
4) From the substrate of step 2: Glycine + Tetrahydrofolate => Ammonia + 5,10-Methylenetetrahydrofolate. Glycine + Tetrahydrofolate + NAD+ <=> 5,10-Methylenetetrahydrofolate + Ammonia + CO2 + NADH + H+ (R01221, EC 1.4.1.27). Catalysed by glycine cleavage system P protein (glycine dehydrogenase): LMXM_26_0030; dihydrolipoyl dehydrogenase: LMXM_31_3310, LMXM_30_2650, LMXM_30_2640, LMXM_08_29_1830; glycine cleavage system T protein (aminomethyltransferase): LMXM_36_3800, LMXM_36_3810; glycine cleavage system H protein: LMXM_34_4720.

[Further reactions]
Links Enzyme N6-(dihydrolipoyl)lysine + 2-Methylpropanoyl-CoA and [Dihydrolipoyllysine-residue (2-methylpropanoyl)transferase] S-(2-methylpropanoyl)dihydrolipoyllysine. 2-Methylpropanoyl-CoA + Enzyme N6-(dihydrolipoyl)lysine <=> CoA + [Dihydrolipoyllysine-residue (2-methylpropanoyl)transferase] S-(2-methylpropanoyl)dihydrolipoyllysine (R02662, EC 2.3.1.168). Catalysed by 2-oxoisovalerate dehydrogenase E2 component (dihydrolipoyl transacylase): LMXM_05_0180.
Links Enzyme N6-(dihydrolipoyl)lysine + (S)-2-Methylbutanoyl-CoA and [Dihydrolipoyllysine-residue (2-methylpropanoyl)transferase] S-(2-methylbutanoyl)dihydrolipoyllysine. (S)-2-Methylbutanoyl-CoA + Enzyme N6-(dihydrolipoyl)lysine <=> CoA + [Dihydrolipoyllysine-residue (2-methylpropanoyl)transferase] S-(2-methylbutanoyl)dihydrolipoyllysine (R03174, EC 2.3.1.168). Catalysed by 2-oxoisovalerate dehydrogenase E2 component (dihydrolipoyl transacylase): LMXM_05_0180.
Links Enzyme N6-(dihydrolipoyl)lysine + 3-Methylbutanoyl-CoA and [Dihydrolipoyllysine-residue (2-methylpropanoyl)transferase] S-(3-methylbutanoyl)dihydrolipoyllysine. 3-Methylbutanoyl-CoA + Enzyme N6-(dihydrolipoyl)lysine <=> CoA + [Dihydrolipoyllysine-residue (2-methylpropanoyl)transferase] S-(3-methylbutanoyl)dihydrolipoyllysine (R04097, EC 2.3.1.168). Catalysed by 2-oxoisovalerate dehydrogenase E2 component (dihydrolipoyl transacylase): LMXM_05_0180.
2-Oxoglutarate + Thiamin diphosphate => 3-Carboxy-1-hydroxypropyl-ThPP. 2-Oxoglutarate + Thiamin diphosphate <=> 3-Carboxy-1-hydroxypropyl-ThPP + CO2 (R00621, EC 1.2.4.2). Catalysed by 2-oxoglutarate dehydrogenase E1 component: LMXM_36_3470, LMXM_27_0880.
3-Carboxy-1-hydroxypropyl-ThPP + Enzyme N6-(lipoyl)lysine <=> [Dihydrolipoyllysine-residue succinyltransferase] S-succinyldihydrolipoyllysine + Thiamin diphosphate (R03316, EC 1.2.4.2). Catalysed by 2-oxoglutarate dehydrogenase E1 component: LMXM_36_3470, LMXM_27_0880.
Links Thiamin diphosphate + 3-Methyl-2-oxobutanoic acid and 2-Methyl-1-hydroxypropyl-ThPP. 3-Methyl-2-oxobutanoic acid + Thiamin diphosphate <=> 2-Methyl-1-hydroxypropyl-ThPP + CO2 (R07599, EC 1.2.4.4). Catalysed by 2-oxoisovalerate dehydrogenase E1 component subunit alpha: LMXM_21_1430; 2-oxoisovalerate dehydrogenase E1 component subunit beta: LMXM_34_0050.
Links 2-Methyl-1-hydroxypropyl-ThPP + Enzyme N6-(lipoyl)lysine and Thiamin diphosphate + [Dihydrolipoyllysine-residue (2-methylpropanoyl)transferase] S-(2-methylpropanoyl)dihydrolipoyllysine. 2-Methyl-1-hydroxypropyl-ThPP + Enzyme N6-(lipoyl)lysine <=> [Dihydrolipoyllysine-residue (2-methylpropanoyl)transferase] S-(2-methylpropanoyl)dihydrolipoyllysine + Thiamin diphosphate (R07600, EC 1.2.4.4). Catalysed by 2-oxoisovalerate dehydrogenase E1 component subunit alpha: LMXM_21_1430; 2-oxoisovalerate dehydrogenase E1 component subunit beta: LMXM_34_0050.
Links Thiamin diphosphate + 4-Methyl-2-oxopentanoate and 3-Methyl-1-hydroxybutyl-ThPP. 4-Methyl-2-oxopentanoate + Thiamin diphosphate <=> 3-Methyl-1-hydroxybutyl-ThPP + CO2 (R07601, EC 1.2.4.4). Catalysed by 2-oxoisovalerate dehydrogenase E1 component subunit alpha: LMXM_21_1430; 2-oxoisovalerate dehydrogenase E1 component subunit beta: LMXM_34_0050.
Links 3-Methyl-1-hydroxybutyl-ThPP + Enzyme N6-(lipoyl)lysine and Thiamin diphosphate + [Dihydrolipoyllysine-residue (2-methylpropanoyl)transferase] S-(3-methylbutanoyl)dihydrolipoyllysine. 3-Methyl-1-hydroxybutyl-ThPP + Enzyme N6-(lipoyl)lysine <=> [Dihydrolipoyllysine-residue (2-methylpropanoyl)transferase] S-(3-methylbutanoyl)dihydrolipoyllysine + Thiamin diphosphate (R07602, EC 1.2.4.4). Catalysed by 2-oxoisovalerate dehydrogenase E1 component subunit alpha: LMXM_21_1430; 2-oxoisovalerate dehydrogenase E1 component subunit beta: LMXM_34_0050.
Links Thiamin diphosphate + (S)-3-Methyl-2-oxopentanoic acid and 2-Methyl-1-hydroxybutyl-ThPP. (S)-3-Methyl-2-oxopentanoic acid + Thiamin diphosphate <=> 2-Methyl-1-hydroxybutyl-ThPP + CO2 (R07603, EC 1.2.4.4). Catalysed by 2-oxoisovalerate dehydrogenase E1 component subunit alpha: LMXM_21_1430; 2-oxoisovalerate dehydrogenase E1 component subunit beta: LMXM_34_0050.
Links 2-Methyl-1-hydroxybutyl-ThPP + Enzyme N6-(lipoyl)lysine and Thiamin diphosphate + [Dihydrolipoyllysine-residue (2-methylpropanoyl)transferase] S-(2-methylbutanoyl)dihydrolipoyllysine. 2-Methyl-1-hydroxybutyl-ThPP + Enzyme N6-(lipoyl)lysine <=> [Dihydrolipoyllysine-residue (2-methylpropanoyl)transferase] S-(2-methylbutanoyl)dihydrolipoyllysine + Thiamin diphosphate (R07604, EC 1.2.4.4). Catalysed by 2-oxoisovalerate dehydrogenase E1 component subunit alpha: LMXM_21_1430; 2-oxoisovalerate dehydrogenase E1 component subunit beta: LMXM_34_0050.
[Dihydrolipoyllysine-residue succinyltransferase] S-glutaryldihydrolipoyllysine => Enzyme N6-(dihydrolipoyl)lysine + Glutaryl-CoA. Glutaryl-CoA + Enzyme N6-(dihydrolipoyl)lysine <=> CoA + [Dihydrolipoyllysine-residue succinyltransferase] S-glutaryldihydrolipoyllysine (R02571, EC 2.3.1.61). Catalysed by 2-oxoglutarate dehydrogenase E2 component (dihydrolipoamide succinyltransferase): LMXM_28_2420.
[Dihydrolipoyllysine-residue succinyltransferase] S-succinyldihydrolipoyllysine => Succinyl-CoA + Enzyme N6-(dihydrolipoyl)lysine. Succinyl-CoA + Enzyme N6-(dihydrolipoyl)lysine <=> CoA + [Dihydrolipoyllysine-residue succinyltransferase] S-succinyldihydrolipoyllysine (R02570, EC 2.3.1.61). Catalysed by 2-oxoglutarate dehydrogenase E2 component (dihydrolipoamide succinyltransferase): LMXM_28_2420.
(R)-Lipoate => Lipoyl-AMP. ATP + (R)-Lipoate <=> Diphosphate + Lipoyl-AMP (R07770, EC 6.3.1.20). Catalysed by lipoate---protein ligase: LMXM_07_1060.
Octanoic acid => [Lipoyl-carrier protein E2]-N6-octanoyl-L-lysine. ATP + Octanoic acid + Lipoyl-carrier protein E2 <=> [Lipoyl-carrier protein E2]-N6-octanoyl-L-lysine + AMP + Diphosphate (R12429, EC 6.3.1.20). Catalysed by lipoate---protein ligase: LMXM_07_1060.
(R)-Lipoate => Lipoylprotein. ATP + (R)-Lipoate + Glycine cleavage system H <=> Lipoylprotein + AMP + Diphosphate (R12433, EC 6.3.1.20). Catalysed by lipoate---protein ligase: LMXM_07_1060.
Dihydrolipoate => Dihydrolipoyl-AMP. ATP + Dihydrolipoate <=> Dihydrolipoyl-AMP + Diphosphate (R12434). Catalysed by lipoate---protein ligase: LMXM_07_1060.
(R)-Lipoate => Enzyme N6-(lipoyl)lysine. ATP + (R)-Lipoate + Lipoyl-carrier protein E2 <=> Enzyme N6-(lipoyl)lysine + AMP + Diphosphate (R12449, EC 6.3.1.20). Catalysed by lipoate---protein ligase: LMXM_07_1060.

[Compounds on the reference map, across all species]
CO2; Ammonia; Pyruvate; Acetyl-CoA; 2-Oxoglutarate; Glycine; Thiamin diphosphate; Succinyl-CoA; Tetrahydrofolate; 3-Methyl-2-oxobutanoic acid; 5,10-Methylenetetrahydrofolate; 4-Methyl-2-oxopentanoate; 2-Oxoadipate; Glutaryl-CoA; 2-Methylpropanoyl-CoA; (S)-3-Methyl-2-oxopentanoic acid; [Protein]-S8-aminomethyldihydrolipoyllysine; Octanoyl-CoA; Lipoylprotein; Dihydrolipoate; 3-Methylbutanoyl-CoA; Dihydrolipoylprotein; 2-(alpha-Hydroxyethyl)thiamine diphosphate; 3-Carboxy-1-hydroxypropyl-ThPP; Octanoyl-[acp]; [Dihydrolipoyllysine-residue succinyltransferase] S-glutaryldihydrolipoyllysine; Octanoic acid; Enzyme N6-(lipoyl)lysine; Enzyme N6-(dihydrolipoyl)lysine; 3-Methyl-1-hydroxybutyl-ThPP; [Dihydrolipoyllysine-residue (2-methylpropanoyl)transferase] S-(3-methylbutanoyl)dihydrolipoyllysine; 2-Methyl-1-hydroxypropyl-ThPP; [Dihydrolipoyllysine-residue (2-methylpropanoyl)transferase] S-(2-methylpropanoyl)dihydrolipoyllysine; 2-Methyl-1-hydroxybutyl-ThPP; [Dihydrolipoyllysine-residue (2-methylpropanoyl)transferase] S-(2-methylbutanoyl)dihydrolipoyllysine; (S)-2-Methylbutanoyl-CoA; Lipoyl-AMP; (R)-Lipoate; [Dihydrolipoyllysine-residue succinyltransferase] S-succinyldihydrolipoyllysine; [Dihydrolipoyllysine-residue acetyltransferase] S-acetyldihydrolipoyllysine; [Glycine cleavage system H]-N6-octanoyl-L-lysine; [Lipoyl-carrier protein E2]-N6-octanoyl-L-lysine; Dihydrolipoyl-AMP; 4-Carboxy-1-hydroxybutyryl-ThPP

[Modules complete in this genome]
Glycine cleavage system (M00621)
Pyruvate oxidation, pyruvate => acetyl-CoA (M00307)
Lipoic acid biosynthesis, plants and bacteria, octanoyl-ACP => dihydrolipoyl-E2/H (M00881)

[Related pathways]
Citrate cycle (TCA cycle); Fatty acid biosynthesis; Glycine, serine and threonine metabolism; Valine, leucine and isoleucine degradation; Lysine degradation; Pyruvate metabolism
